# Endocytosis - Setaria italica (foxtail millet)
KEGG pathway sita04144
Organism: Setaria italica (foxtail millet) (Eukaryotes > Plants > Monocots > Grass family)
Projected from a reference pathway through KEGG orthologs, so not all of it need apply to this organism.
Class: Cellular Processes > Transport and catabolism

Endocytosis is a mechanism for cells to remove ligands, nutrients, and plasma membrane (PM) proteins, and lipids from the cell surface, bringing them into the cell interior. Transmembrane proteins entering through clathrin-dependent endocytosis (CDE) have sequences in their cytoplasmic domains that bind to the APs (adaptor-related protein complexes) and enable their rapid removal from the PM. In addition to APs and clathrin, there are numerous accessory proteins including dynamin. Depending on the various proteins that enter the endosome membrane, these cargoes are sorted to distinct destinations. Some cargoes, such as nutrient receptors, are recycled back to the PM. Ubiquitylated membrane proteins, such as activated growth-factor receptors, are sorted into intraluminal vesicles and eventually end up in the lysosome lumen via multivesicular endosomes (MVEs). There are distinct mechanisms of clathrin-independent endocytosis (CIE) depending upon the cargo and the cell type.

Interactions and regulation (reference wiring, genes placed by orthology):
* 101765827 [CHMP5]/101768757 [CHMP5] binds 101759619 [VPS4].
* 101759619 [VPS4] binds 101773649 [VTA1].
* 101785548 [CHMP7] binds 101786978 [CHMP4A_B]/101768151 [CHMP4A_B]/101775079 [CHMP4A_B].
* 101786978 [CHMP4A_B]/101768151 [CHMP4A_B]/101775079 [CHMP4A_B] binds 101776936 [PDCD6IP]/101780792 [PDCD6IP].
* 101761480 [CHMP1] binds the complex of 101759619 [VPS4] + 101773649 [VTA1] and 101784637 [CHMP2A] group (101784637 [CHMP2A], 101762807 [CHMP2A], 101758773 [CHMP2A], 101764172 [CHMP2B]).

Genes:
* 101769703: phosphatidylinositol 4-phosphate 5-kinase 6 [K00889; EC 2.7.1.68]
* 101778540: phosphatidylinositol 4-phosphate 5-kinase 4-like [K00889; EC 2.7.1.68]
* 101774042: phosphatidylinositol 4-phosphate 5-kinase 1 [K00889; EC 2.7.1.68]
* 101783347: phosphatidylinositol 4-phosphate 5-kinase 1 [K00889; EC 2.7.1.68]
* 101767396: phosphatidylinositol 4-phosphate 5-kinase 6 [K00889; EC 2.7.1.68]
* 101754197: phosphatidylinositol 4-phosphate 5-kinase 2 [K00889; EC 2.7.1.68]
* 101764856: phosphatidylinositol 4-phosphate 5-kinase 9 [K00889; EC 2.7.1.68]
* 101769347: phosphatidylinositol 4-phosphate 5-kinase 9 [K00889; EC 2.7.1.68]
* 101771638: phospholipase D alpha 1-like [K01115; EC 3.1.4.4]
* 101758031: phospholipase D alpha 1 [K01115; EC 3.1.4.4]
* 101772618: phospholipase D delta isoform X1 [K01115; EC 3.1.4.4]
* 101759004: phospholipase D delta [K01115; EC 3.1.4.4]
* 101783531: phospholipase D zeta 1 isoform X1 [K01115; EC 3.1.4.4]
* 101762026: phospholipase D alpha 2 [K01115; EC 3.1.4.4]
* 101776856: phospholipase D zeta 1 isoform X1 [K01115; EC 3.1.4.4]
* 101770418: phospholipase D alpha 1 isoform X1 [K01115; EC 3.1.4.4]
* 101767580: phospholipase D gamma 1 [K01115; EC 3.1.4.4]
* 101770249: phospholipase D alpha 2 [K01115; EC 3.1.4.4]
* 101755234: LOW QUALITY PROTEIN: phospholipase D alpha 1-like [K01115; EC 3.1.4.4]
* 101786620: phospholipase D delta [K01115; EC 3.1.4.4]
* 101772711: phospholipase D beta 1 isoform X2 [K01115; EC 3.1.4.4]
* 101761488: phospholipase D delta [K01115; EC 3.1.4.4]
* 101764728: dynamin-2A [K01528; EC 3.6.5.5]
* 101765864: dynamin-2A [K01528; EC 3.6.5.5]
* 101768449: dynamin-2A [K01528; EC 3.6.5.5]
* 101777651: clathrin heavy chain 1 isoform X1 [K04646]
* 101782089: clathrin heavy chain 1 [K04646]
* 101780687: AP-2 complex subunit alpha-2 [K11824]
* 101782189: AP-2 complex subunit mu [K11826]
* 101774686: AP-2 complex subunit sigma isoform X1 [K11827]
* 101775228: AP-2 complex subunit sigma [K11827]
* 101777347: clathrin interactor EPSIN 2 [K12471]
* 101779890: clathrin interactor EPSIN 1 isoform X1 [K12471]
* 101768061: clathrin interactor EPSIN 1 [K12471]
* 101773297: clathrin interactor EPSIN 1 [K12471]
* 101784452: epidermal growth factor receptor substrate 15-like 1 isoform X1 [K12472]
* 101763384: protein EARLY-RESPONSIVE TO DEHYDRATION 7, chloroplastic [K19366]
* 101780138: protein EARLY-RESPONSIVE TO DEHYDRATION 7, chloroplastic [K19366]
* 101772642: formin-like protein 3 [K23612]
* 101765541: actin-related protein 2 [K17260]
* 101762208: actin-related protein 3 [K18584]
* 101779380: actin-related protein 3 isoform X1 [K18584]
* 101775991: actin-related protein 2/3 complex subunit 1B [K05757]
* 101770177: actin-related protein 2/3 complex subunit 2A [K05758]
* 101773180: actin-related protein 2/3 complex subunit 2B [K05758]
* 101761510: actin-related protein 2/3 complex subunit 3 [K05756]
* 101755389: actin-related protein 2/3 complex subunit 4 [K05755]
* 101784251: actin-related protein 2/3 complex subunit 5A [K05754]
* 101762941: actin-related protein 2/3 complex subunit 5A [K05754]
* 101770657: stromal 70 kDa heat shock-related protein, chloroplastic [K03283]
* 101774685: stromal 70 kDa heat shock-related protein, chloroplastic [K03283]
* 101785219: probable mediator of RNA polymerase II transcription subunit 37c [K03283]
* 101756252: heat shock 70 kDa protein [K03283]
* 101777821: probable mediator of RNA polymerase II transcription subunit 37c [K03283]
* 101764302: heat shock cognate 70 kDa protein 2 [K03283]
* 101764060: probable mediator of RNA polymerase II transcription subunit 37c [K03283]
* 101765676: heat shock cognate 70 kDa protein [K03283]
* 101775632: heat shock cognate 70 kDa protein [K03283]
* 111258244: heat shock cognate 70 kDa protein 2-like [K03283]
* 101770826: WASH complex subunit 4 [K18465]
* 101759659: WASH complex subunit 5 isoform X1 [K18464]
* 101770477: WASH complex subunit 3 [K18463]
* 101759062: probable F-actin-capping protein subunit beta [K10365]
* 101786219: vacuolar protein sorting-associated protein 29 [K18467]
* 101775782: vacuolar protein sorting-associated protein 26A [K18466]
* 101756461: vacuolar protein sorting-associated protein 35B [K18468]
* 101770439: AMSH-like ubiquitin thioesterase 3 [K11866; EC 3.4.19.12]
* 101782168: AMSH-like ubiquitin thioesterase 2 [K11866; EC 3.4.19.12]
* 101757586: AMSH-like ubiquitin thioesterase 3 isoform X2 [K11866; EC 3.4.19.12]
* 101775688: ras-related protein Rab7 [K07897; EC 3.6.5.2]
* 101775417: ras-related protein Rab7 [K07897; EC 3.6.5.2]
* 101783476: ras-related protein Rab7 isoform X2 [K07897; EC 3.6.5.2]
* 101756925: ras-related protein Rab7 [K07897; EC 3.6.5.2]
* 101770253: ras-related protein Rab7 [K07897; EC 3.6.5.2]
* 101771441: protein ELC [K12183]
* 101760030: vacuolar protein sorting-associated protein 28 homolog 1 [K12184]
* 101784349: vacuolar protein-sorting-associated protein 37 homolog 1 [K12185]
* 101759472: vacuolar protein-sorting-associated protein 37 homolog 1 isoform X1 [K12185]
* 101755751: vacuolar protein sorting-associated protein 22 homolog 1 [K12188]
* 101782447: vacuolar protein sorting-associated protein 36 [K12190]
* 101778416: vacuolar protein sorting-associated protein 25 [K12189]
* 101767133: vacuolar protein sorting-associated protein 25 [K12189]
* 101776247: vacuolar protein sorting-associated protein 20 homolog 2 [K12195]
* 101786978: vacuolar protein sorting-associated protein 32 homolog 2 [K12194]
* 101768151: vacuolar protein sorting-associated protein 32 homolog 2 [K12194]
* 101775079: vacuolar protein sorting-associated protein 32 homolog 2 [K12194]
* 101768749: vacuolar protein sorting-associated protein 24 homolog 1 [K12193]
* 101756424: vacuolar protein sorting-associated protein 24 homolog 1 [K12193]
* 101784637: vacuolar protein sorting-associated protein 2 homolog 1 [K12191]
* 101762807: vacuolar protein sorting-associated protein 2 homolog 1 [K12191]
* 101758773: vacuolar protein sorting-associated protein 2 homolog 2 [K12191]
* 101764172: vacuolar protein sorting-associated protein 2 homolog 3 [K12192]
* 101785548: uncharacterized protein LOC101785548 [K15053]
* 101759619: protein SUPPRESSOR OF K(+) TRANSPORT GROWTH DEFECT 1 [K12196]
* 101773649: protein HOMOLOG OF MAMMALIAN LYST-INTERACTING PROTEIN 5 [K12199]
* 101761480: ESCRT-related protein CHMP1 [K12197]
* 101765827: vacuolar protein sorting-associated protein 60.1 [K12198]
* 101768757: vacuolar protein sorting-associated protein 60.1 [K12198]
* 101776936: vacuolar-sorting protein BRO1 [K12200]
* 101780792: vacuolar-sorting protein BRO1 [K12200]
* 101774715: maspardin [K19367]
* 101779098: sorting nexin 1 [K17917]
* 101767833: ras-related protein RABF2b [K07889]
* 101760136: ras-related protein RHN1 [K07889]
* 101779326: ras-related protein RABF2b [K07889]
* 101785678: EH domain-containing protein 1 [K12483]
* 101762707: EH domain-containing protein 1 [K12483]
* 101778782: vacuolar protein sorting-associated protein 45 homolog [K12479]
* 101780246: ras-related protein RABE1c [K07901]
* 101771278: ras-related protein RABE1d [K07901]
* 101785433: ras-related protein RAB1BV [K07901]
* 101767699: ras-related protein RAB1BV [K07901]
* 101785671: ras-related protein RABE1c isoform X2 [K07901]
* 101753742: ras-related protein RABA3 [K07904]
* 101780471: ras-related protein RABA5a [K07904]
* 101759280: ras-related protein RABA2a [K07904]
* 101777414: ras-related protein RGP2 [K07904]
* 101772490: ras-related protein RGP1 [K07904]
* 101783076: ras-related protein RIC2 [K07904]
* 101754999: ras-related protein RIC2 [K07904]
* 101771197: ras-related protein Rab2BV [K07904]
* 101782015: ras-related protein Rab11D [K07904]
* 101773492: ras-related protein Rab11D [K07904]
* 101769530: ras-related protein RABA5c [K07904]
* 101755392: ras-related protein Rab11C [K07904]
* 101773364: ras-related protein RABA2a [K07904]
* 101780179: ras-related protein Rab11C [K07904]
* 101753113: ras-related protein RABA3 [K07904]
* 101754530: ras-related protein RABA1f [K07904]
* 101775162: ADP-ribosylation factor GTPase-activating protein AGD12 [K12486]
* 101767093: ADP-ribosylation factor GTPase-activating protein AGD12 [K12486]
* 101784852: ADP-ribosylation factor GTPase-activating protein AGD12 [K12486]
* 101762955: probable ADP-ribosylation factor GTPase-activating protein AGD11 [K12486]
* 101755623: probable ADP-ribosylation factor GTPase-activating protein AGD5 [K12486]
* 101779896: probable ADP-ribosylation factor GTPase-activating protein AGD11 [K12486]
* 101759371: ADP-ribosylation factor GTPase-activating protein AGD2 isoform X1 [K12489]
* 101781413: ADP-ribosylation factor GTPase-activating protein AGD3 [K12489]
* 101773567: ADP-ribosylation factor GTPase-activating protein AGD3 [K12489]
* 101768792: probable ADP-ribosylation factor GTPase-activating protein AGD6 [K12492]
* 101774311: probable ADP-ribosylation factor GTPase-activating protein AGD8 [K12493]
* 101768904: probable ADP-ribosylation factor GTPase-activating protein AGD9 [K12493]
* 101755441: brefeldin A-inhibited guanine nucleotide-exchange protein 1 [K18442]
* 101767857: brefeldin A-inhibited guanine nucleotide-exchange protein 2 [K18442]
* 101763256: brefeldin A-inhibited guanine nucleotide-exchange protein 1 [K18442]
* 101780117: ARF guanine-nucleotide exchange factor GNOM [K18443]
* 101760538: ARF guanine-nucleotide exchange factor GNOM [K18443]
* 101767181: ARF guanine-nucleotide exchange factor GNL2 [K18443]
* 101778261: LOW QUALITY PROTEIN: ARF guanine-nucleotide exchange factor GNOM-like [K18443]
* 101783758: ADP-ribosylation factor 1-like [K07937]
* 101774077: ADP-ribosylation factor 2 [K07937]
* 101781776: ADP-ribosylation factor 1 isoform X2 [K07937]
* 101768727: ADP-ribosylation factor 1 [K07937]
* 101786947: ADP-ribosylation factor 2 [K07937]
* 101786167: ADP-ribosylation factor [K07937]
* 101764442: ADP-ribosylation factor 1 [K07937]
* 101754903: ADP-ribosylation factor 1-like 2 [K07937]
* 101762206: ADP-ribosylation factor [K07937]
* 101768385: ADP-ribosylation factor [K07937]
* 101754188: ADP-ribosylation factor [K07937]
